Organism: Raineya orbicola. Proteins placed by automatic annotation (unreviewed entries).

Other members. Genes: efp (Rain11_0285, A0A2N3IKG5)

Pathway: polypeptide chain elongation (protein biosynthesis) in Raineya orbicola.
